Pathway: Starch and sucrose metabolism - Borrelia turdi
KEGG pathway btud00500
Organism: Borrelia turdi (Prokaryotes > Bacteria > Spirochaetota > Borreliella)
Genes are placed on KEGG's reference pathway by orthology. The organism may not use every step.
Only part of this genome's gene assignments is listed here.
Class: Metabolism > Carbohydrate metabolism

## Reactions
* Starch => D-Glucose 1-phosphate. Starch + Orthophosphate <=> Amylose + D-Glucose 1-phosphate (R02111, EC 2.4.1.1). Catalysed by 4-alpha-glucanotransferase: malQ (QIA31_01330).
* alpha,alpha-Trehalose => alpha,alpha'-Trehalose 6-phosphate. alpha,alpha-Trehalose + Protein N(pi)-phospho-L-histidine <=> alpha,alpha'-Trehalose 6-phosphate + Protein histidine (R02780, EC 2.7.1.201). Catalysed by sugar PTS system EIIA component: crr (QIA31_03295).
* Cellobiose => 6-Phospho-beta-D-glucosyl-(1,4)-D-glucose. Protein N(pi)-phospho-L-histidine + Cellobiose <=> Protein histidine + 6-Phospho-beta-D-glucosyl-(1,4)-D-glucose (R11172, EC 2.7.1.205). Catalysed by cellobiose PTS system EIIC component: celB (QIA31_00020).
* Maltose => Maltose 6'-phosphate. Protein N(pi)-phospho-L-histidine + Maltose <=> Protein histidine + Maltose 6'-phosphate (R04111, EC 2.7.1.208). Catalysed by sugar PTS system EIIA component: crr; maltose/glucose PTS system EIICB component: QIA31_00150.
* Maltose => D-Glucose + Amylose. Amylose + n D-Glucose <=> n Maltose (R05196, EC 2.4.1.25). Catalysed by 4-alpha-glucanotransferase: malQ.
